Pathway: Fatty acid biosynthesis - Deinococcus metallilatus
KEGG pathway dmb00061
Organism: Deinococcus metallilatus (Prokaryotes > Bacteria > Deinococcota > Deinococcus)
The steps and any description are KEGG's general ones. This genome's genes are matched to them by orthology.
Class: Metabolism > Lipid metabolism

[Fatty acid biosynthesis, elongation (module M00083, complete in this genome)]
(1) Acetyl-[acyl-carrier protein] + Malonyl-[acyl-carrier protein] => Acetoacetyl-[acp]. Acetyl-[acyl-carrier protein] + Malonyl-[acyl-carrier protein] <=> Acetoacetyl-[acp] + CO2 + Acyl-carrier protein (R04355, EC 2.3.1.179). Catalysed by 3-oxoacyl-[acyl-carrier-protein] synthase II: fabF (E5F05_08875).
(2) Acetoacetyl-[acp] <=> (3R)-3-Hydroxybutanoyl-[acyl-carrier protein]. (3R)-3-Hydroxybutanoyl-[acyl-carrier protein] + NADP+ <=> Acetoacetyl-[acp] + NADPH + H+ (R04533, EC 1.1.1.100). Catalysed by 3-oxoacyl-[acyl-carrier protein] reductase: E5F05_00715, E5F05_08600, fabG (E5F05_08865), tmpR (E5F05_20440).
(3) (3R)-3-Hydroxybutanoyl-[acyl-carrier protein] <=> But-2-enoyl-[acyl-carrier protein]. (3R)-3-Hydroxybutanoyl-[acyl-carrier protein] <=> But-2-enoyl-[acyl-carrier protein] + H2O (R04428, EC 4.2.1.59). Catalysed by 3-hydroxyacyl-[acyl-carrier-protein] dehydratase: fabZ (E5F05_14015).
(4) But-2-enoyl-[acyl-carrier protein] <=> Butyryl-[acp]. Butyryl-[acp] + NAD+ <=> But-2-enoyl-[acyl-carrier protein] + NADH + H+ (R04429, EC 1.3.1.9). Catalysed by enoyl-[acyl-carrier protein] reductase I: E5F05_19810. Alternatively: Butyryl-[acp] + NADP+ <=> But-2-enoyl-[acyl-carrier protein] + NADPH + H+ (R04430, EC 1.3.1.10). Catalysed by enoyl-[acyl-carrier protein] reductase I: E5F05_19810.
(5) Butyryl-[acp] + Malonyl-[acyl-carrier protein] => 3-Oxohexanoyl-[acp]. Butyryl-[acp] + Malonyl-[acyl-carrier protein] <=> 3-Oxohexanoyl-[acp] + CO2 + Acyl-carrier protein (R04952, EC 2.3.1.179). Catalysed by 3-oxoacyl-[acyl-carrier-protein] synthase II: fabF.
(6) 3-Oxohexanoyl-[acp] <=> (3R)-3-Hydroxyhexanoyl-[acyl-carrier protein]. (3R)-3-Hydroxyhexanoyl-[acyl-carrier protein] + NADP+ <=> 3-Oxohexanoyl-[acp] + NADPH + H+ (R04953, EC 1.1.1.100). Catalysed by 3-oxoacyl-[acyl-carrier protein] reductase: E5F05_00715, E5F05_08600, fabG, tmpR.
(7) (3R)-3-Hydroxyhexanoyl-[acyl-carrier protein] <=> trans-Hex-2-enoyl-[acp]. (3R)-3-Hydroxyhexanoyl-[acyl-carrier protein] <=> trans-Hex-2-enoyl-[acp] + H2O (R04954, EC 4.2.1.59). Catalysed by 3-hydroxyacyl-[acyl-carrier-protein] dehydratase: fabZ.
(8) trans-Hex-2-enoyl-[acp] <=> Hexanoyl-[acp]. Hexanoyl-[acp] + NAD+ <=> trans-Hex-2-enoyl-[acp] + NADH + H+ (R04955, EC 1.3.1.9). Catalysed by enoyl-[acyl-carrier protein] reductase I: E5F05_19810. Alternatively: Hexanoyl-[acp] + NADP+ <=> trans-Hex-2-enoyl-[acp] + NADPH + H+ (R04956, EC 1.3.1.10). Catalysed by enoyl-[acyl-carrier protein] reductase I: E5F05_19810.
(9) Hexanoyl-[acp] + Malonyl-[acyl-carrier protein] => 3-Oxooctanoyl-[acp]. Hexanoyl-[acp] + Malonyl-[acyl-carrier protein] <=> 3-Oxooctanoyl-[acp] + CO2 + Acyl-carrier protein (R04957, EC 2.3.1.179). Catalysed by 3-oxoacyl-[acyl-carrier-protein] synthase II: fabF.
(10) 3-Oxooctanoyl-[acp] <=> (3R)-3-Hydroxyoctanoyl-[acyl-carrier protein]. (3R)-3-Hydroxyoctanoyl-[acyl-carrier protein] + NADP+ <=> 3-Oxooctanoyl-[acp] + NADPH + H+ (R04536, EC 1.1.1.100). Catalysed by 3-oxoacyl-[acyl-carrier protein] reductase: E5F05_00715, E5F05_08600, fabG, tmpR.
(11) (3R)-3-Hydroxyoctanoyl-[acyl-carrier protein] <=> trans-Oct-2-enoyl-[acp]. (3R)-3-Hydroxyoctanoyl-[acyl-carrier protein] <=> trans-Oct-2-enoyl-[acp] + H2O (R04537, EC 4.2.1.59). Catalysed by 3-hydroxyacyl-[acyl-carrier-protein] dehydratase: fabZ.
(12) trans-Oct-2-enoyl-[acp] <=> Octanoyl-[acp]. Octanoyl-[acp] + NAD+ <=> trans-Oct-2-enoyl-[acp] + NADH + H+ (R04958, EC 1.3.1.9). Catalysed by enoyl-[acyl-carrier protein] reductase I: E5F05_19810. Alternatively: Octanoyl-[acp] + NADP+ <=> trans-Oct-2-enoyl-[acp] + NADPH + H+ (R04959, EC 1.3.1.10). Catalysed by enoyl-[acyl-carrier protein] reductase I: E5F05_19810.
(13) Octanoyl-[acp] + Malonyl-[acyl-carrier protein] => 3-Oxodecanoyl-[acp]. Octanoyl-[acp] + Malonyl-[acyl-carrier protein] <=> 3-Oxodecanoyl-[acp] + CO2 + Acyl-carrier protein (R04960, EC 2.3.1.179). Catalysed by 3-oxoacyl-[acyl-carrier-protein] synthase II: fabF.
(14) 3-Oxodecanoyl-[acp] <=> (3R)-3-Hydroxydecanoyl-[acyl-carrier protein]. (3R)-3-Hydroxydecanoyl-[acyl-carrier protein] + NADP+ <=> 3-Oxodecanoyl-[acp] + NADPH (R04534, EC 1.1.1.100). Catalysed by 3-oxoacyl-[acyl-carrier protein] reductase: E5F05_00715, E5F05_08600, fabG, tmpR.
(15) (3R)-3-Hydroxydecanoyl-[acyl-carrier protein] <=> trans-Dec-2-enoyl-[acp]. (3R)-3-Hydroxydecanoyl-[acyl-carrier protein] <=> trans-Dec-2-enoyl-[acp] + H2O (R04535, EC 4.2.1.59). Catalysed by 3-hydroxyacyl-[acyl-carrier-protein] dehydratase: fabZ.
(16) trans-Dec-2-enoyl-[acp] <=> Decanoyl-[acp]. Decanoyl-[acp] + NAD+ <=> trans-Dec-2-enoyl-[acp] + NADH + H+ (R04961, EC 1.3.1.9). Catalysed by enoyl-[acyl-carrier protein] reductase I: E5F05_19810. Alternatively: Decanoyl-[acp] + NADP+ <=> trans-Dec-2-enoyl-[acp] + NADPH + H+ (R04962, EC 1.3.1.10). Catalysed by enoyl-[acyl-carrier protein] reductase I: E5F05_19810.
(17) Decanoyl-[acp] + Malonyl-[acyl-carrier protein] => 3-Oxododecanoyl-[acp]. Decanoyl-[acp] + Malonyl-[acyl-carrier protein] <=> 3-Oxododecanoyl-[acp] + CO2 + Acyl-carrier protein (R04963, EC 2.3.1.179). Catalysed by 3-oxoacyl-[acyl-carrier-protein] synthase II: fabF.
(18) 3-Oxododecanoyl-[acp] <=> (3R)-3-Hydroxydodecanoyl-[acyl-carrier protein]. (3R)-3-Hydroxydodecanoyl-[acyl-carrier protein] + NADP+ <=> 3-Oxododecanoyl-[acp] + NADPH + H+ (R04964, EC 1.1.1.100). Catalysed by 3-oxoacyl-[acyl-carrier protein] reductase: E5F05_00715, E5F05_08600, fabG, tmpR.
(19) (3R)-3-Hydroxydodecanoyl-[acyl-carrier protein] <=> trans-Dodec-2-enoyl-[acp]. (3R)-3-Hydroxydodecanoyl-[acyl-carrier protein] <=> trans-Dodec-2-enoyl-[acp] + H2O (R04965, EC 4.2.1.59). Catalysed by 3-hydroxyacyl-[acyl-carrier-protein] dehydratase: fabZ.
(20) trans-Dodec-2-enoyl-[acp] <=> Dodecanoyl-[acyl-carrier protein]. Dodecanoyl-[acyl-carrier protein] + NAD+ <=> trans-Dodec-2-enoyl-[acp] + NADH + H+ (R04724, EC 1.3.1.9). Catalysed by enoyl-[acyl-carrier protein] reductase I: E5F05_19810. Alternatively: Dodecanoyl-[acyl-carrier protein] + NADP+ <=> trans-Dodec-2-enoyl-[acp] + NADPH + H+ (R04725, EC 1.3.1.10). Catalysed by enoyl-[acyl-carrier protein] reductase I: E5F05_19810.
(21) Dodecanoyl-[acyl-carrier protein] + Malonyl-[acyl-carrier protein] => 3-Oxotetradecanoyl-[acp]. Dodecanoyl-[acyl-carrier protein] + Malonyl-[acyl-carrier protein] <=> 3-Oxotetradecanoyl-[acp] + CO2 + Acyl-carrier protein (R04726, EC 2.3.1.179). Catalysed by 3-oxoacyl-[acyl-carrier-protein] synthase II: fabF.
(22) 3-Oxotetradecanoyl-[acp] <=> (3R)-3-Hydroxytetradecanoyl-[acyl-carrier protein]. (3R)-3-Hydroxytetradecanoyl-[acyl-carrier protein] + NADP+ <=> 3-Oxotetradecanoyl-[acp] + NADPH + H+ (R04566, EC 1.1.1.100). Catalysed by 3-oxoacyl-[acyl-carrier protein] reductase: E5F05_00715, E5F05_08600, fabG, tmpR.
(23) (3R)-3-Hydroxytetradecanoyl-[acyl-carrier protein] <=> trans-Tetradec-2-enoyl-[acp]. (3R)-3-Hydroxytetradecanoyl-[acyl-carrier protein] <=> trans-Tetradec-2-enoyl-[acp] + H2O (R04568, EC 4.2.1.59). Catalysed by 3-hydroxyacyl-[acyl-carrier-protein] dehydratase: fabZ.
(24) trans-Tetradec-2-enoyl-[acp] <=> Tetradecanoyl-[acp]. Tetradecanoyl-[acp] + NAD+ <=> trans-Tetradec-2-enoyl-[acp] + NADH + H+ (R04966, EC 1.3.1.9). Catalysed by enoyl-[acyl-carrier protein] reductase I: E5F05_19810. Alternatively: Tetradecanoyl-[acp] + NADP+ <=> trans-Tetradec-2-enoyl-[acp] + NADPH + H+ (R04967, EC 1.3.1.10). Catalysed by enoyl-[acyl-carrier protein] reductase I: E5F05_19810.
(25) Tetradecanoyl-[acp] + Malonyl-[acyl-carrier protein] => 3-Oxohexadecanoyl-[acp]. Tetradecanoyl-[acp] + Malonyl-[acyl-carrier protein] <=> 3-Oxohexadecanoyl-[acp] + CO2 + Acyl-carrier protein (R04968, EC 2.3.1.179). Catalysed by 3-oxoacyl-[acyl-carrier-protein] synthase II: fabF.
(26) 3-Oxohexadecanoyl-[acp] <=> (3R)-3-Hydroxypalmitoyl-[acyl-carrier protein]. (3R)-3-Hydroxypalmitoyl-[acyl-carrier protein] + NADP+ <=> 3-Oxohexadecanoyl-[acp] + NADPH + H+ (R04543, EC 1.1.1.100). Catalysed by 3-oxoacyl-[acyl-carrier protein] reductase: E5F05_00715, E5F05_08600, fabG, tmpR.
(27) (3R)-3-Hydroxypalmitoyl-[acyl-carrier protein] <=> trans-Hexadec-2-enoyl-[acp]. (3R)-3-Hydroxypalmitoyl-[acyl-carrier protein] <=> trans-Hexadec-2-enoyl-[acp] + H2O (R04544, EC 4.2.1.59). Catalysed by 3-hydroxyacyl-[acyl-carrier-protein] dehydratase: fabZ.
(28) trans-Hexadec-2-enoyl-[acp] <=> Hexadecanoyl-[acp]. Hexadecanoyl-[acp] + NAD+ <=> trans-Hexadec-2-enoyl-[acp] + NADH + H+ (R04969, EC 1.3.1.9). Catalysed by enoyl-[acyl-carrier protein] reductase I: E5F05_19810. Alternatively: Hexadecanoyl-[acp] + NADP+ <=> trans-Hexadec-2-enoyl-[acp] + NADPH + H+ (R04970, EC 1.3.1.10). Catalysed by enoyl-[acyl-carrier protein] reductase I: E5F05_19810.

[Fatty acid biosynthesis, initiation (module M00082, complete in this genome)]
(1) Acetyl-CoA <=> Malonyl-CoA. ATP + Acetyl-CoA + HCO3- <=> ADP + Orthophosphate + Malonyl-CoA (R00742, EC 6.4.1.2). Catalysed by acetyl-CoA carboxylase, biotin carboxylase subunit: accC (E5F05_09020); acetyl-CoA carboxylase carboxyl transferase subunit alpha: E5F05_19345; acetyl-CoA carboxylase carboxyl transferase subunit beta: E5F05_19350; acetyl-CoA carboxylase biotin carboxyl carrier protein: accB (E5F05_09025).
(2) Malonyl-CoA => Malonyl-[acyl-carrier protein]. Malonyl-CoA + Acyl-carrier protein <=> CoA + Malonyl-[acyl-carrier protein] (R01626, EC 2.3.1.39). Catalysed by [acyl-carrier-protein] S-malonyltransferase: fabD (E5F05_08860).
(3) From the substrate of step 1: Acetyl-CoA => Acetyl-[acyl-carrier protein]. Reaction R01624. No gene is listed for this step.
(4) Acetyl-[acyl-carrier protein] + Malonyl-[acyl-carrier protein] => Acetoacetyl-[acp]. Reaction R04355 (fabF), as in step 1 of module M00083.
Alternative to steps 3-4: Acetyl-CoA + Malonyl-[acyl-carrier protein] => Acetoacetyl-[acp]. Acetyl-CoA + Malonyl-[acyl-carrier protein] <=> Acetoacetyl-[acp] + CoA + CO2 (R10707, EC 2.3.1.180). Catalysed by 3-oxoacyl-[acyl-carrier-protein] synthase III: E5F05_08855.

[Further reactions]
Hexadecanoic acid => Palmitoyl-CoA. ATP + Hexadecanoic acid + CoA <=> AMP + Palmitoyl-CoA + Diphosphate (R01280, EC 6.2.1.3). Catalysed by long-chain-fatty-acid---CoA ligase: E5F05_13410.
Acyl-[acyl-carrier protein] + Malonyl-[acyl-carrier protein] => 3-Oxoacyl-[acyl-carrier protein]. Acyl-[acyl-carrier protein] + Malonyl-[acyl-carrier protein] <=> 3-Oxoacyl-[acyl-carrier protein] + CO2 + Acyl-carrier protein (R02768, EC 2.3.1.179). Catalysed by 3-oxoacyl-[acyl-carrier-protein] synthase II: fabF.
3-Oxoacyl-[acyl-carrier protein] <=> (3R)-3-Hydroxyacyl-[acyl-carrier protein]. (3R)-3-Hydroxyacyl-[acyl-carrier protein] + NADP+ <=> 3-Oxoacyl-[acyl-carrier protein] + NADPH + H+ (R02767, EC 1.1.1.100). Catalysed by 3-oxoacyl-[acyl-carrier protein] reductase: E5F05_00715, E5F05_08600, fabG, tmpR.
(3R)-3-Hydroxyacyl-[acyl-carrier protein] <=> trans-2,3-Dehydroacyl-[acyl-carrier protein]. (3R)-3-Hydroxyacyl-[acyl-carrier protein] <=> trans-2,3-Dehydroacyl-[acyl-carrier protein] + H2O (R10208, EC 4.2.1.59). Catalysed by 3-hydroxyacyl-[acyl-carrier-protein] dehydratase: fabZ.
trans-2,3-Dehydroacyl-[acyl-carrier protein] <=> Acyl-[acyl-carrier protein]. Acyl-[acyl-carrier protein] + NAD+ <=> trans-2,3-Dehydroacyl-[acyl-carrier protein] + NADH + H+ (R01403, EC 1.3.1.9). Catalysed by enoyl-[acyl-carrier protein] reductase I: E5F05_19810.
trans-2,3-Dehydroacyl-[acyl-carrier protein] <=> Acyl-[acyl-carrier protein]. Acyl-[acyl-carrier protein] + NADP+ <=> trans-2,3-Dehydroacyl-[acyl-carrier protein] + NADPH + H+ (R01404, EC 1.3.1.10). Catalysed by enoyl-[acyl-carrier protein] reductase I: E5F05_19810.
Hexadecanoyl-[acp] + Malonyl-[acyl-carrier protein] => 3-Oxostearoyl-[acp]. Hexadecanoyl-[acp] + Malonyl-[acyl-carrier protein] <=> 3-Oxostearoyl-[acp] + Acyl-carrier protein + CO2 (R07762, EC 2.3.1.179). Catalysed by 3-oxoacyl-[acyl-carrier-protein] synthase II: fabF.
3-Oxostearoyl-[acp] <=> (3R)-3-Hydroxyoctadecanoyl-[acyl-carrier protein]. 3-Oxostearoyl-[acp] + NADPH + H+ <=> (3R)-3-Hydroxyoctadecanoyl-[acyl-carrier protein] + NADP+ (R07763, EC 1.1.1.100). Catalysed by 3-oxoacyl-[acyl-carrier protein] reductase: E5F05_00715, E5F05_08600, fabG, tmpR.
(3R)-3-Hydroxyoctadecanoyl-[acyl-carrier protein] <=> (2E)-Octadecenoyl-[acp]. (3R)-3-Hydroxyoctadecanoyl-[acyl-carrier protein] <=> (2E)-Octadecenoyl-[acp] + H2O (R07764, EC 2.3.1.-, 4.2.1.-). Catalysed by 3-hydroxyacyl-[acyl-carrier-protein] dehydratase: fabZ.
(2E)-Octadecenoyl-[acp] <=> Octadecanoyl-[acyl-carrier protein]. (2E)-Octadecenoyl-[acp] + NADH + H+ <=> Octadecanoyl-[acyl-carrier protein] + NAD+ (R07765, EC 1.3.1.9). Catalysed by enoyl-[acyl-carrier protein] reductase I: E5F05_19810.
Octadecanoyl-[acyl-carrier protein] => Oleoyl-[acyl-carrier protein]. Octadecanoyl-[acyl-carrier protein] + 2 Reduced ferredoxin + Oxygen + 2 H+ <=> Oleoyl-[acyl-carrier protein] + 2 Oxidized ferredoxin + 2 H2O (R03370, EC 1.14.19.2). Catalysed by acyl-[acyl-carrier protein] desaturase: E5F05_20385.
Hexadecanoyl-[acp] => Hexadecenoyl-[acyl-carrier protein]. Hexadecanoyl-[acp] + 2 Reduced ferredoxin + Oxygen + 2 H+ <=> Hexadecenoyl-[acyl-carrier protein] + 2 Oxidized ferredoxin + 2 H2O (R08161, EC 1.14.19.2). Catalysed by acyl-[acyl-carrier protein] desaturase: E5F05_20385.
Long-chain fatty acid => Long-chain acyl-CoA. ATP + Long-chain fatty acid + CoA <=> AMP + Diphosphate + Long-chain acyl-CoA (R00390, EC 6.2.1.3). Catalysed by long-chain-fatty-acid---CoA ligase: E5F05_13410.

[Other genes on the map]
acpP (E5F05_08870): acyl carrier protein [K02078]

[Modules complete in this genome]
beta-Oxidation, acyl-CoA synthesis (M00086)
Fatty acid biosynthesis, initiation (M00082)
Fatty acid biosynthesis, elongation (M00083)
